L-cysteine biosynthesis in Candidatus Thioglobus autotrophicus

Class: Amino-acid biosynthesis. Proteins placed by automatic annotation (unreviewed entries).

Sub-pathway: L-cysteine from L-serine
Step 2 of 2: cysteine synthase (EC 2.5.1.47). Genes: SP60_06330 (A0A0M4PL80)
  O-acetyl-L-serine + hydrogen sulfide = L-cysteine + acetate [RHEA:14829]
